Lipoprotein biosynthesis (N-acyl transfer) in Taishania pollutisoli

Class: Protein modification. Proteins placed by automatic annotation (unreviewed entries).

Member: apolipoprotein N-acyltransferase (EC 2.3.1.269). Genes: lnt (H9Y05_10110, A0A8J6PJJ6)
  N-terminal S-1,2-diacyl-sn-glyceryl-L-cysteinyl-[lipoprotein] + a glycerophospholipid = N-acyl-S-1,2-diacyl-sn-glyceryl-L-cysteinyl-[lipoprotein] + a 2-acyl-sn-glycero-3-phospholipid + H(+) [RHEA:48228]
